NAD(+) biosynthesis in Mycoplasma nasistruthionis

Class: Cofactor biosynthesis. Proteins placed by automatic annotation (unreviewed entries).

Sub-pathway: nicotinate D-ribonucleotide from nicotinate
Step 1 of 1: nicotinate phosphoribosyltransferase (EC 6.3.4.21); nicotinate-nucleotide diphosphorylase (carboxylating) (EC 2.4.2.19). Genes: FIV53_00820 (A0A4Y6I5G7)
  5-phospho-alpha-D-ribose 1-diphosphate + nicotinate + ATP + H2O = nicotinate beta-D-ribonucleotide + ADP + phosphate + diphosphate [RHEA:36163]
  nicotinate beta-D-ribonucleotide + CO2 + diphosphate = quinolinate + 5-phospho-alpha-D-ribose 1-diphosphate + 2 H(+) [RHEA:12733]

Sub-pathway: deamido-NAD(+) from nicotinate D-ribonucleotide
Step 1 of 1: nicotinate-nucleotide adenylyltransferase (EC 2.7.7.18); bis(5'-nucleosyl)-tetraphosphatase (symmetrical) (EC 3.6.1.41). Genes: nadD (FIV53_00880, A0A4Y6I7I1)
  nicotinate beta-D-ribonucleotide + ATP + H(+) = deamido-NAD(+) + diphosphate [RHEA:22860]
  P(1),P(4)-bis(5'-adenosyl) tetraphosphate + H2O = 2 ADP + 2 H(+) [RHEA:24252]

Sub-pathway: NAD(+) from deamido-NAD(+) (ammonia route)
Step 1 of 1: NAD(+) synthase (EC 6.3.1.5). Genes: nadE (FIV53_01985, A0A4Y6I734)
  deamido-NAD(+) + NH4(+) + ATP = AMP + diphosphate + NAD(+) + H(+) [RHEA:21188]
